Purine metabolism - Felis catus (domestic cat)
KEGG pathway fca00230
Organism: Felis catus (domestic cat) (Eukaryotes > Animals > Mammals > Carnivora)
Projected from a reference pathway through KEGG orthologs, so not all of it need apply to this organism.
Class: Metabolism > Nucleotide metabolism

De novo purine biosynthesis, PRPP + glutamine => IMP (module M00048, complete in this genome)
Step 1: 5-Phospho-alpha-D-ribose 1-diphosphate + L-Glutamine => 5-Phosphoribosylamine. 5-Phosphoribosylamine + Diphosphate + L-Glutamate <=> L-Glutamine + 5-Phospho-alpha-D-ribose 1-diphosphate + H2O (R01072, EC 2.4.2.14). Catalysed by amidophosphoribosyltransferase: PPAT (101084957).
Step 2: 5-Phosphoribosylamine => 5'-Phosphoribosylglycinamide. ATP + 5-Phosphoribosylamine + Glycine <=> ADP + Orthophosphate + 5'-Phosphoribosylglycinamide (R04144, EC 6.3.4.13). Catalysed by phosphoribosylamine--glycine ligase / phosphoribosylglycinamide formyltransferase / phosphoribosylformylglycinamidine cyclo-ligase: GART (101087772).
Step 3: 5'-Phosphoribosylglycinamide => 5'-Phosphoribosyl-N-formylglycinamide. 10-Formyltetrahydrofolate + 5'-Phosphoribosylglycinamide <=> Tetrahydrofolate + 5'-Phosphoribosyl-N-formylglycinamide (R04325, EC 2.1.2.2). Catalysed by phosphoribosylamine--glycine ligase / phosphoribosylglycinamide formyltransferase / phosphoribosylformylglycinamidine cyclo-ligase: GART.
Step 4: 5'-Phosphoribosyl-N-formylglycinamide => 2-(Formamido)-N1-(5'-phosphoribosyl)acetamidine. ATP + 5'-Phosphoribosyl-N-formylglycinamide + L-Glutamine + H2O <=> ADP + Orthophosphate + 2-(Formamido)-N1-(5'-phosphoribosyl)acetamidine + L-Glutamate (R04463, EC 6.3.5.3). Catalysed by phosphoribosylformylglycinamidine synthase: PFAS (101081508).
Step 5: 2-(Formamido)-N1-(5'-phosphoribosyl)acetamidine => Aminoimidazole ribotide. ATP + 2-(Formamido)-N1-(5'-phosphoribosyl)acetamidine <=> ADP + Orthophosphate + Aminoimidazole ribotide (R04208, EC 6.3.3.1). Catalysed by phosphoribosylamine--glycine ligase / phosphoribosylglycinamide formyltransferase / phosphoribosylformylglycinamidine cyclo-ligase: GART.
Step 6: Aminoimidazole ribotide => 5-Carboxyamino-1-(5-phospho-D-ribosyl)imidazole. Reaction R07404. No gene is listed for this step.
Step 7: 5-Carboxyamino-1-(5-phospho-D-ribosyl)imidazole <=> 1-(5-Phospho-D-ribosyl)-5-amino-4-imidazolecarboxylate. Reaction R07405. No gene is listed for this step.
- Alternative to steps 6-7: Aminoimidazole ribotide <=> 1-(5-Phospho-D-ribosyl)-5-amino-4-imidazolecarboxylate. 1-(5-Phospho-D-ribosyl)-5-amino-4-imidazolecarboxylate <=> Aminoimidazole ribotide + CO2 (R04209, EC 4.1.1.21). Catalysed by phosphoribosylaminoimidazole carboxylase / phosphoribosylaminoimidazole-succinocarboxamide synthase: PAICS (101084705).
Step 8: 1-(5-Phospho-D-ribosyl)-5-amino-4-imidazolecarboxylate <=> 1-(5'-Phosphoribosyl)-5-amino-4-(N-succinocarboxamide)-imidazole. ATP + 1-(5-Phospho-D-ribosyl)-5-amino-4-imidazolecarboxylate + L-Aspartate <=> ADP + Orthophosphate + 1-(5'-Phosphoribosyl)-5-amino-4-(N-succinocarboxamide)-imidazole (R04591, EC 6.3.2.6). Catalysed by phosphoribosylaminoimidazole carboxylase / phosphoribosylaminoimidazole-succinocarboxamide synthase: PAICS.
Step 9: 1-(5'-Phosphoribosyl)-5-amino-4-(N-succinocarboxamide)-imidazole <=> 1-(5'-Phosphoribosyl)-5-amino-4-imidazolecarboxamide. 1-(5'-Phosphoribosyl)-5-amino-4-(N-succinocarboxamide)-imidazole <=> Fumarate + 1-(5'-Phosphoribosyl)-5-amino-4-imidazolecarboxamide (R04559, EC 4.3.2.2). Catalysed by adenylosuccinate lyase: ADSL (101085644).
Step 10: 1-(5'-Phosphoribosyl)-5-amino-4-imidazolecarboxamide => 1-(5'-Phosphoribosyl)-5-formamido-4-imidazolecarboxamide. 10-Formyltetrahydrofolate + 1-(5'-Phosphoribosyl)-5-amino-4-imidazolecarboxamide <=> Tetrahydrofolate + 1-(5'-Phosphoribosyl)-5-formamido-4-imidazolecarboxamide (R04560, EC 2.1.2.3). Catalysed by phosphoribosylaminoimidazolecarboxamide formyltransferase / IMP cyclohydrolase: ATIC (101081485).
Step 11: 1-(5'-Phosphoribosyl)-5-formamido-4-imidazolecarboxamide <=> IMP. IMP + H2O <=> 1-(5'-Phosphoribosyl)-5-formamido-4-imidazolecarboxamide (R01127, EC 3.5.4.10). Catalysed by phosphoribosylaminoimidazolecarboxamide formyltransferase / IMP cyclohydrolase: ATIC.

Adenine ribonucleotide degradation, AMP => Urate (module M00958, complete in this genome)
Step 1: AMP => IMP. AMP + H2O <=> IMP + Ammonia (R00181, EC 3.5.4.6). Catalysed by AMP deaminase: AMPD3 (101087346), AMPD1 (101096963), AMPD2 (101090958).
Step 2: IMP => Inosine. IMP + H2O <=> Inosine + Orthophosphate (R01126, EC 3.1.3.5). Catalysed by 5'-nucleotidase: NT5C1B (101081288), NT5C2 (101083622), NT5M (101088281), NT5C (101093975), NT5C1A (101095997), NT5DC4 (101081886); 5'-nucleotidase: NT5E (101087744).
Step 3: From the substrate of step 1: AMP => Adenosine. AMP + H2O <=> Adenosine + Orthophosphate (R00183, EC 3.1.3.5). Catalysed by 5'-nucleotidase: NT5C1B, NT5C2, NT5M, NT5C, NT5C1A, NT5DC4; 5'-nucleotidase: NT5E.
Step 4: Adenosine => Inosine. Adenosine + H2O <=> Inosine + Ammonia (R01560, EC 3.5.4.4). Catalysed by adenosine deaminase: ADA (101090683); purine-nucleoside/S-methyl-5'-thioadenosine phosphorylase / adenosine deaminase: LACC1 (101086030); adenosine deaminase CECR1: ADA2 (101094858).
Step 5: Inosine <=> Hypoxanthine. Inosine + Orthophosphate <=> Hypoxanthine + alpha-D-Ribose 1-phosphate (R01863, EC 2.4.2.1). Catalysed by purine-nucleoside phosphorylase: PNP (101081226); purine-nucleoside/S-methyl-5'-thioadenosine phosphorylase / adenosine deaminase: LACC1.
Step 6: Hypoxanthine => Xanthine. Hypoxanthine + NAD+ + H2O <=> Xanthine + NADH + H+ (R01768, EC 1.17.1.4). Catalysed by xanthine dehydrogenase/oxidase: XDH (493692), 105259797. Alternatively: Hypoxanthine + Oxygen + H2O <=> Xanthine + Hydrogen peroxide (R01769, EC 1.17.3.2). Catalysed by xanthine dehydrogenase/oxidase: XDH, 105259797.
Step 7: Xanthine => Urate. Xanthine + NAD+ + H2O <=> Urate + NADH + H+ (R02103, EC 1.17.1.4). Catalysed by xanthine dehydrogenase/oxidase: XDH, 105259797. Alternatively: Xanthine + H2O + Oxygen <=> Urate + Hydrogen peroxide (R02107, EC 1.17.3.2). Catalysed by xanthine dehydrogenase/oxidase: XDH, 105259797.

Adenine ribonucleotide biosynthesis, IMP => ADP,ATP (module M00049, complete in this genome)
Step 1: IMP => N6-(1,2-Dicarboxyethyl)-AMP. GTP + IMP + L-Aspartate <=> GDP + Orthophosphate + N6-(1,2-Dicarboxyethyl)-AMP (R01135, EC 6.3.4.4). Catalysed by adenylosuccinate synthase: ADSS1 (101087673), ADSS2 (101092076).
Step 2: N6-(1,2-Dicarboxyethyl)-AMP => AMP. N6-(1,2-Dicarboxyethyl)-AMP <=> Fumarate + AMP (R01083, EC 4.3.2.2). Catalysed by adenylosuccinate lyase: ADSL.
Step 3: AMP <=> ADP. ATP + AMP <=> 2 ADP (R00127, EC 2.7.4.3). Catalysed by adenylate kinase: AK2 (101081398), AK1 (101093653), AK5 (101092038), AK8 (101101262), AK4 (101084638), 102900269, AK7 (101091207); adenylate kinase: AK6 (109491348); adenylate/nucleoside-diphosphate kinase: AK9 (101082824). Alternatively: Nucleoside triphosphate + AMP <=> NDP + ADP (R00333, EC 2.7.4.10). Catalysed by nucleoside-triphosphate--adenylate kinase: AK3 (101099336).
Step 4: ADP <=> ATP. ATP + NDP <=> ADP + Nucleoside triphosphate (R00331, EC 2.7.4.6). Catalysed by nucleoside-diphosphate kinase: NME6 (101086883), NME7 (101082117), NME1 (101088196), NME2 (105261186), NME4 (101095541), NME3 (111558223); adenylate/nucleoside-diphosphate kinase: AK9.

Guanine ribonucleotide biosynthesis, IMP => GDP,GTP (module M00050, complete in this genome)
Step 1: IMP => Xanthosine 5'-phosphate. IMP + NAD+ + H2O <=> Xanthosine 5'-phosphate + NADH + H+ (R01130, EC 1.1.1.205). Catalysed by IMP dehydrogenase: IMPDH2 (101080693), IMPDH1 (101084274).
Step 2: Xanthosine 5'-phosphate => GMP. ATP + Xanthosine 5'-phosphate + Ammonia <=> AMP + Diphosphate + GMP (R01230, EC 6.3.5.2). Catalysed by GMP synthase (glutamine-hydrolysing): GMPS (101088776). Alternatively: ATP + Xanthosine 5'-phosphate + L-Glutamine + H2O <=> AMP + Diphosphate + GMP + L-Glutamate (R01231, EC 6.3.5.2). Catalysed by GMP synthase (glutamine-hydrolysing): GMPS.
Step 3: GMP <=> GDP. ATP + GMP <=> ADP + GDP (R00332, EC 2.7.4.8). Catalysed by guanylate kinase: GUK1 (101099523).
Step 4: GDP <=> GTP. ATP + GDP <=> ADP + GTP (R00330, EC 2.7.4.6). Catalysed by nucleoside-diphosphate kinase: NME6, NME7, NME1, NME2, NME4, NME3; adenylate/nucleoside-diphosphate kinase: AK9.

Guanine ribonucleotide degradation, GMP => Urate (module M00959, complete in this genome)
Step 1: GMP => Guanosine. GMP + H2O <=> Guanosine + Orthophosphate (R01227, EC 3.1.3.5). Catalysed by 5'-nucleotidase: NT5C1B, NT5C2, NT5M, NT5C, NT5C1A, NT5DC4; 5'-nucleotidase: NT5E.
Step 2: Guanosine <=> Guanine. Guanosine + Orthophosphate <=> Guanine + alpha-D-Ribose 1-phosphate (R02147, EC 2.4.2.1). Catalysed by purine-nucleoside phosphorylase: PNP; purine-nucleoside/S-methyl-5'-thioadenosine phosphorylase / adenosine deaminase: LACC1.
Step 3: Guanine => Xanthine. Guanine + H2O <=> Xanthine + Ammonia (R01676, EC 3.5.4.3). Catalysed by guanine deaminase: GDA (101089902).
Step 4: Xanthine => Urate. Reaction R02103 (XDH, 105259797), as in step 7 of module M00958. Alternatively: Reaction R02107 (XDH, 105259797), as in step 7 of module M00958.

Deoxyribonucleotide biosynthesis, ADP/GDP/CDP/UDP => dATP/dGTP/dCTP/dUTP (module M00053, complete in this genome)
Step 1: ADP => dADP. dADP + Thioredoxin disulfide + H2O <=> Thioredoxin + ADP (R02017, EC 1.17.4.1). Catalysed by ribonucleoside-diphosphate reductase subunit M1: RRM1 (101097343); ribonucleoside-diphosphate reductase subunit M2: RRM2 (101087987), RRM2B (101099777).
Step 2: dADP <=> dATP. ATP + dADP <=> ADP + dATP (R01137, EC 2.7.4.6). Catalysed by nucleoside-diphosphate kinase: NME6, NME7, NME1, NME2, NME4, NME3; adenylate/nucleoside-diphosphate kinase: AK9.
Step 3: New starting compound: GDP => dGDP. dGDP + Thioredoxin disulfide + H2O <=> GDP + Thioredoxin (R02019, EC 1.17.4.1). Catalysed by ribonucleoside-diphosphate reductase subunit M1: RRM1; ribonucleoside-diphosphate reductase subunit M2: RRM2, RRM2B.
Step 4: dGDP <=> dGTP. ATP + dGDP <=> ADP + dGTP (R01857, EC 2.7.4.6). Catalysed by nucleoside-diphosphate kinase: NME6, NME7, NME1, NME2, NME4, NME3; adenylate/nucleoside-diphosphate kinase: AK9.
Step 5: New starting compound: CDP => dCDP. dCDP + Thioredoxin disulfide + H2O <=> Thioredoxin + CDP (R02024, EC 1.17.4.1). Catalysed by ribonucleoside-diphosphate reductase subunit M1: RRM1; ribonucleoside-diphosphate reductase subunit M2: RRM2, RRM2B.
Step 6: dCDP => dCTP. ATP + dCDP <=> ADP + dCTP (R02326, EC 2.7.4.6). Catalysed by nucleoside-diphosphate kinase: NME6, NME7, NME1, NME2, NME4, NME3; adenylate/nucleoside-diphosphate kinase: AK9.
Step 7: New starting compound: UDP => dUDP. dUDP + Thioredoxin disulfide + H2O <=> Thioredoxin + UDP (R02018, EC 1.17.4.1). Catalysed by ribonucleoside-diphosphate reductase subunit M1: RRM1; ribonucleoside-diphosphate reductase subunit M2: RRM2, RRM2B.
Step 8: dUDP => dUTP. ATP + dUDP <=> ADP + dUTP (R02331, EC 2.7.4.6). Catalysed by nucleoside-diphosphate kinase: NME6, NME7, NME1, NME2, NME4, NME3; adenylate/nucleoside-diphosphate kinase: AK9.

Purine degradation, xanthine => urea (module M00546, partly present)
Step 1: Xanthine => Urate. Reaction R02103 (XDH, 105259797), as in step 7 of module M00958. Alternatively: Reaction R02107 (XDH, 105259797), as in step 7 of module M00958.
Step 2: Urate => 5-Hydroxyisourate. Urate + Oxygen + H2O <=> 5-Hydroxyisourate + Hydrogen peroxide (R02106, EC 1.7.3.3). Catalysed by urate oxidase: UOX (101096750).
Step 3: 5-Hydroxyisourate => 5-Hydroxy-2-oxo-4-ureido-2,5-dihydro-1H-imidazole-5-carboxylate. 5-Hydroxyisourate + H2O <=> 5-Hydroxy-2-oxo-4-ureido-2,5-dihydro-1H-imidazole-5-carboxylate (R06601, EC 3.5.2.17). Catalysed by 5-hydroxyisourate hydrolase: URAH (102899897).
Step 4: 5-Hydroxy-2-oxo-4-ureido-2,5-dihydro-1H-imidazole-5-carboxylate => (S)-Allantoin. 5-Hydroxy-2-oxo-4-ureido-2,5-dihydro-1H-imidazole-5-carboxylate <=> (S)-Allantoin + CO2 (R06604, EC 4.1.1.97). Catalysed by 2-oxo-4-hydroxy-4-carboxy-5-ureidoimidazoline decarboxylase: URAD (111559490).
Step 5: (S)-Allantoin <=> Allantoate. Reaction R02425. No gene is listed for this step.
Step 6: Allantoate <=> Urea. Allantoate + H2O <=> (S)-Ureidoglycolate + Urea (R02422, EC 3.5.3.4). Catalysed by allantoicase: ALLC (101097233).

Further reactions
- D-Ribose 5-phosphate => 5-Phospho-alpha-D-ribose 1-diphosphate. ATP + D-Ribose 5-phosphate <=> AMP + 5-Phospho-alpha-D-ribose 1-diphosphate (R01049, EC 2.7.6.1). Catalysed by ribose-phosphate pyrophosphokinase: PRPS1 (101086044), PRPS2 (101086786), PRPS1L1 (101085451).
- 1-(5'-Phosphoribosyl)-5-amino-4-imidazolecarboxamide <=> 5-Amino-4-imidazolecarboxyamide. 1-(5'-Phosphoribosyl)-5-amino-4-imidazolecarboxamide + Diphosphate <=> 5-Amino-4-imidazolecarboxyamide + 5-Phospho-alpha-D-ribose 1-diphosphate (R04378, EC 2.4.2.7). Catalysed by adenine phosphoribosyltransferase: APRT (101098913).
- Hypoxanthine => IMP. IMP + Diphosphate <=> Hypoxanthine + 5-Phospho-alpha-D-ribose 1-diphosphate (R01132, EC 2.4.2.8). Catalysed by hypoxanthine phosphoribosyltransferase: HPRT1 (768284), HPRT1 (101095235).
- Adenine <=> Deoxyadenosine. Deoxyadenosine + Orthophosphate <=> Adenine + 2-Deoxy-D-ribose 1-phosphate (R02557, EC 2.4.2.1). Catalysed by purine-nucleoside phosphorylase: PNP.
- Deoxyadenosine => dAMP. ATP + Deoxyadenosine <=> ADP + dAMP (R02089, EC 2.7.1.76). Catalysed by deoxycitidine/deoxyadenosine/deoxyguanosine kinase: DCK (101083845).
- dAMP <=> dADP. ATP + dAMP <=> ADP + dADP (R01547, EC 2.7.4.3). Catalysed by adenylate kinase: AK2, AK1, AK5, AK8, AK4, 102900269, AK7; adenylate kinase: AK6; adenylate/nucleoside-diphosphate kinase: AK9.
- dAMP <=> Deoxyadenosine. dAMP + H2O <=> Deoxyadenosine + Orthophosphate (R02088, EC 3.1.3.5, 3.1.3.89). Catalysed by 5'-nucleotidase: NT5C1B, NT5C2, NT5M, NT5C, NT5C1A, NT5DC4; 5'-deoxynucleotidase: HDDC2 (101090360); 5'-nucleotidase: NT5E.
- Deoxyadenosine => Deoxyinosine. Deoxyadenosine + H2O <=> Deoxyinosine + Ammonia (R02556, EC 3.5.4.4). Catalysed by adenosine deaminase: ADA; adenosine deaminase CECR1: ADA2.
- Deoxyinosine <=> Hypoxanthine. Deoxyinosine + Orthophosphate <=> Hypoxanthine + 2-Deoxy-D-ribose 1-phosphate (R02748, EC 2.4.2.1). Catalysed by purine-nucleoside phosphorylase: PNP.
- Adenine => 8-Hydroxyadenine. Adenine + NAD+ + H2O <=> 8-Hydroxyadenine + NADH + H+ (R12987, EC 1.17.1.4). Catalysed by xanthine dehydrogenase/oxidase: XDH, 105259797.
- 8-Hydroxyadenine => 2,8-Dihydroxyadenine. 8-Hydroxyadenine + NAD+ + H2O <=> 2,8-Dihydroxyadenine + NADH + H+ (R12988, EC 1.17.1.4). Catalysed by xanthine dehydrogenase/oxidase: XDH, 105259797.
- 8-Hydroxyadenine => 2,8-Dihydroxyadenine. 8-Hydroxyadenine + H2O + Oxygen <=> 2,8-Dihydroxyadenine + Hydrogen peroxide (R12990, EC 1.17.3.2). Catalysed by xanthine dehydrogenase/oxidase: XDH, 105259797.
- Adenine => 8-Hydroxyadenine. Adenine + H2O + Oxygen <=> 8-Hydroxyadenine + Hydrogen peroxide (R12989, EC 1.17.3.2). Catalysed by xanthine dehydrogenase/oxidase: XDH, 105259797.
- AMP <=> Adenine. AMP + Diphosphate <=> Adenine + 5-Phospho-alpha-D-ribose 1-diphosphate (R00190, EC 2.4.2.7). Catalysed by adenine phosphoribosyltransferase: APRT.
- Adenosine <=> AMP. ATP + Adenosine <=> ADP + AMP (R00185, EC 2.7.1.20). Catalysed by adenosine kinase: ADK (101089896).
- Adenosine <=> Adenine. Adenosine + Orthophosphate <=> Adenine + alpha-D-Ribose 1-phosphate (R01561, EC 2.4.2.1). Catalysed by purine-nucleoside phosphorylase: PNP; purine-nucleoside/S-methyl-5'-thioadenosine phosphorylase / adenosine deaminase: LACC1.
- Xanthine => Xanthosine 5'-phosphate. Xanthosine 5'-phosphate + Diphosphate <=> Xanthine + 5-Phospho-alpha-D-ribose 1-diphosphate (R02142, EC 2.4.2.8). Catalysed by hypoxanthine phosphoribosyltransferase: HPRT1.
- Xanthosine 5'-phosphate => Xanthosine. Xanthosine 5'-phosphate + H2O <=> Xanthosine + Orthophosphate (R02719, EC 3.1.3.5). Catalysed by 5'-nucleotidase: NT5C1B, NT5C2, NT5M, NT5C, NT5C1A, NT5DC4; 5'-nucleotidase: NT5E.
- Xanthosine <=> Xanthine. Xanthosine + Orthophosphate <=> Xanthine + alpha-D-Ribose 1-phosphate (R02297, EC 2.4.2.1). Catalysed by purine-nucleoside phosphorylase: PNP.
- ADP => AMP. ADP + H2O <=> AMP + Orthophosphate (R00122, EC 3.6.1.5). Catalysed by apyrase: ENTPD8 (101085582), ENTPD1 (101096356), ENTPD3 (101098083).
- P1,P4-Bis(5'-adenosyl)tetraphosphate => ATP. P1,P4-Bis(5'-adenosyl)tetraphosphate + H2O <=> ATP + AMP (R00184, EC 3.6.1.17). Catalysed by bis(5'-nucleosidyl)-tetraphosphatase: NUDT2 (101082099).
- ATP => ADP. ATP + H2O <=> ADP + Orthophosphate (R00086, EC 3.6.1.15, 3.6.1.5, 3.6.1.-). Catalysed by adenosinetriphosphatase: ENTPD2 (101100604); apyrase: ENTPD8, ENTPD1, ENTPD3; nucleoside-triphosphatase: NTPCR (101088956).
- ATP => AMP. ATP + H2O <=> AMP + Diphosphate (R00087, EC 3.6.1.9). Catalysed by ectonucleotide pyrophosphatase/phosphodiesterase family member 1/3: ENPP3 (101094103), ENPP1 (101094350).
- ATP => 3',5'-Cyclic AMP. ATP <=> 3',5'-Cyclic AMP + Diphosphate (R00089, EC 4.6.1.1). Catalysed by adenylate cyclase 1: ADCY1 (101101375); adenylate cyclase 2: ADCY2 (101094327); adenylate cyclase 3: ADCY3 (101088157); adenylate cyclase 4: ADCY4 (101097735); adenylate cyclase 5: ADCY5 (101100749); adenylate cyclase 6: ADCY6 (101091211); adenylate cyclase 7: ADCY7 (101094148); adenylate cyclase 8: ADCY8 (101087555); adenylate cyclase 9: ADCY9 (101095942); adenylate cyclase 10: ADCY10 (101099099), 101090105.
- 3',5'-Cyclic AMP => AMP. 3',5'-Cyclic AMP + H2O <=> AMP (R00191, EC 3.1.4.17, 3.1.4.53). Catalysed by cAMP-specific phosphodiesterase 4: PDE4D (101092826), PDE4A (751107), PDE4B (101081316), PDE4C (101086123); cGMP-inhibited 3',5'-cyclic phosphodiesterase B: PDE3B (101094877); dual 3',5'-cyclic-AMP and -GMP phosphodiesterase 11: PDE11A (101100071); calcium/calmodulin-dependent 3',5'-cyclic nucleotide phosphodiesterase: PDE1A (101083101), PDE1B (101094608), PDE1C (101089682); cGMP-dependent 3',5'-cyclic phosphodiesterase: PDE2A (101083366); high affinity cAMP-specific 3',5'-cyclic phosphodiesterase 7: PDE7A (101090414), PDE7B (101100392); high affinity cAMP-specific and IBMX-insensitive 3',5'-cyclic phosphodiesterase 8: PDE8B (101083652), PDE8A (101086313); cAMP and cAMP-inhibited cGMP 3',5'-cyclic phosphodiesterase 10: PDE10A (101098715); cGMP-inhibited 3',5'-cyclic phosphodiesterase A: PDE3A (101088586).
- GMP => IMP. IMP + Ammonia + NADP+ <=> GMP + NADPH + H+ (R01134, EC 1.7.1.7). Catalysed by GMP reductase: GMPR2 (101081554), GMPR (101092763).
- Guanine => GMP. GMP + Diphosphate <=> Guanine + 5-Phospho-alpha-D-ribose 1-diphosphate (R01229, EC 2.4.2.8). Catalysed by hypoxanthine phosphoribosyltransferase: HPRT1.
- GDP => GMP. GDP + H2O <=> GMP + Orthophosphate (R00328, EC 3.6.1.5, 3.6.1.6). Catalysed by apyrase: ENTPD8, ENTPD1, ENTPD3; ectonucleoside triphosphate diphosphohydrolase 5/6: ENTPD6 (101090852), ENTPD5 (101090270); ectonucleoside triphosphate diphosphohydrolase 4: ENTPD4 (101085117).
- dGTP => dGMP. dGTP + H2O <=> dGMP + Diphosphate (R01855, EC 3.6.1.-). Catalysed by XTP/dITP diphosphohydrolase: ITPA (101094498).
- dGMP <=> Deoxyguanosine. dGMP + H2O <=> Deoxyguanosine + Orthophosphate (R01968, EC 3.1.3.5, 3.1.3.89). Catalysed by 5'-nucleotidase: NT5C1B, NT5C2, NT5M, NT5C, NT5C1A, NT5DC4; 5'-deoxynucleotidase: HDDC2; 5'-nucleotidase: NT5E.
- Deoxyguanosine <=> dGMP. ATP + Deoxyguanosine <=> ADP + dGMP (R01967, EC 2.7.1.113). Catalysed by deoxycitidine/deoxyadenosine/deoxyguanosine kinase: DCK; deoxyguanosine kinase: DGUOK (101083164).
- dGMP <=> dGDP. ATP + dGMP <=> ADP + dGDP (R02090, EC 2.7.4.8). Catalysed by guanylate kinase: GUK1.
- N6-Succino-2-amino-2'-deoxyadenylate => dZMP. N6-Succino-2-amino-2'-deoxyadenylate <=> dZMP + Fumarate (R12851, EC 4.3.2.2). Catalysed by adenylosuccinate lyase: ADSL.
- dZMP => dZDP. dZMP + ATP <=> dZDP + ADP (R12852, EC 2.7.4.8). Catalysed by guanylate kinase: GUK1.
- dZDP => dZTP. dZDP + ATP <=> dZTP + ADP (R12853, EC 2.7.4.6). Catalysed by nucleoside-diphosphate kinase: NME6, NME7, NME1, NME2, NME4, NME3.
- Deoxyguanosine <=> Guanine. Deoxyguanosine + Orthophosphate <=> Guanine + 2-Deoxy-D-ribose 1-phosphate (R01969, EC 2.4.2.1). Catalysed by purine-nucleoside phosphorylase: PNP.
- GTP => GDP. GTP + H2O <=> GDP + Orthophosphate (R00335, EC 3.6.1.5). Catalysed by apyrase: ENTPD8, ENTPD1, ENTPD3.
- GTP => GMP. GTP + H2O <=> GMP + Diphosphate (R00426, EC 3.6.1.9). Catalysed by ectonucleotide pyrophosphatase/phosphodiesterase family member 1/3: ENPP3, ENPP1.
- Guanosine 3'-diphosphate 5'-triphosphate <=> Guanosine 3',5'-bis(diphosphate). Guanosine 3'-diphosphate 5'-triphosphate + H2O <=> Guanosine 3',5'-bis(diphosphate) + Orthophosphate (R03409, EC 3.6.1.11). Catalysed by exopolyphosphatase: PRUNE1 (101095116).
- Guanosine 3',5'-bis(diphosphate) <=> GDP. Guanosine 3',5'-bis(diphosphate) + H2O <=> GDP + Diphosphate (R00336, EC 3.1.7.2). Catalysed by guanosine-3',5'-bis(diphosphate) 3'-pyrophosphohydrolase: HDDC3 (101080290).
- GTP => 3',5'-Cyclic GMP. GTP <=> 3',5'-Cyclic GMP + Diphosphate (R00434, EC 4.6.1.1, 4.6.1.2). Catalysed by adenylate cyclase 1: ADCY1; adenylate cyclase 2: ADCY2; adenylate cyclase 3: ADCY3; adenylate cyclase 4: ADCY4; adenylate cyclase 5: ADCY5; adenylate cyclase 6: ADCY6; adenylate cyclase 7: ADCY7; adenylate cyclase 8: ADCY8; adenylate cyclase 9: ADCY9; adenylate cyclase 10: ADCY10, 101090105; guanylate cyclase soluble subunit alpha: GUCY1A2 (101099494), GUCY1A1 (101098377); guanylate cyclase soluble subunit beta: GUCY1B1 (101089435); heat-stable enterotoxin receptor: GUCY2C (101095109); guanylate cyclase 2D/E: GUCY2D (101101009), 101099582; guanylate cyclase 2F: GUCY2F (101090242); atrial natriuretic peptide receptor 1: NPR1 (101080682); atrial natriuretic peptide receptor 2: NPR2 (101094301); guanylate cyclase 2G: 101101087.
- 3',5'-Cyclic GMP => GMP. 3',5'-Cyclic GMP + H2O <=> GMP (R01234, EC 3.1.4.17, 3.1.4.35). Catalysed by rod cGMP-specific 3',5'-cyclic phosphodiesterase subunit alpha: PDE6A (101085100); cGMP-inhibited 3',5'-cyclic phosphodiesterase B: PDE3B; dual 3',5'-cyclic-AMP and -GMP phosphodiesterase 11: PDE11A; calcium/calmodulin-dependent 3',5'-cyclic nucleotide phosphodiesterase: PDE1A, PDE1B, PDE1C; rod cGMP-specific 3',5'-cyclic phosphodiesterase subunit beta: PDE6B (101095012); cone cGMP-specific 3',5'-cyclic phosphodiesterase subunit alpha': PDE6C (101094627); retinal rod rhodopsin-sensitive cGMP 3',5'-cyclic phosphodiesterase subunit delta: PDE6D (101096755); retinal rod rhodopsin-sensitive cGMP 3',5'-cyclic phosphodiesterase subunit gamma: PDE6G (101088443); retinal cone rhodopsin-sensitive cGMP 3',5'-cyclic phosphodiesterase subunit gamma: PDE6H (101097496); high affinity cGMP-specific 3',5'-cyclic phosphodiesterase 9: PDE9A (101093538); cGMP-specific 3',5'-cyclic phosphodiesterase: PDE5A (100533976); cGMP-dependent 3',5'-cyclic phosphodiesterase: PDE2A; cAMP and cAMP-inhibited cGMP 3',5'-cyclic phosphodiesterase 10: PDE10A; cGMP-inhibited 3',5'-cyclic phosphodiesterase A: PDE3A.
- GTP => P1,P4-Bis(5'-guanosyl) tetraphosphate. P1,P4-Bis(5'-guanosyl) tetraphosphate + H2O <=> GTP + GMP (R01232, EC 3.6.1.17). Catalysed by bis(5'-nucleosidyl)-tetraphosphatase: NUDT2.
- P1,P3-Bis(5'-adenosyl) triphosphate => ADP. P1,P3-Bis(5'-adenosyl) triphosphate + H2O <=> ADP + AMP (R00187, EC 3.6.1.29). Catalysed by bis(5'-adenosyl)-triphosphatase: FHIT (101082731); ectonucleotide pyrophosphatase/phosphodiesterase family member 4: ENPP4 (101089863).
- ITP => IDP. ITP + H2O <=> IDP + Orthophosphate (R00719, EC 3.6.1.5). Catalysed by apyrase: ENTPD8, ENTPD1, ENTPD3.
- IDP <=> ITP. ATP + IDP <=> ADP + ITP (R00722, EC 2.7.4.6). Catalysed by nucleoside-diphosphate kinase: NME6, NME7, NME1, NME2, NME4, NME3; adenylate/nucleoside-diphosphate kinase: AK9.
- ITP => IMP. ITP + H2O <=> IMP + Diphosphate (R00720, EC 3.6.1.66). Catalysed by XTP/dITP diphosphohydrolase: ITPA.
- IDP => IMP. IDP + H2O <=> IMP + Orthophosphate (R00961, EC 3.6.1.5, 3.6.1.6, 3.6.1.64). Catalysed by apyrase: ENTPD8, ENTPD1, ENTPD3; ectonucleoside triphosphate diphosphohydrolase 5/6: ENTPD6, ENTPD5; ectonucleoside triphosphate diphosphohydrolase 4: ENTPD4; U8 snoRNA-decapping enzyme: NUDT16 (101094947).
- ADP-ribose => D-Ribose 5-phosphate. ADP-ribose + H2O <=> AMP + D-Ribose 5-phosphate (R01054, EC 3.6.1.13, 3.6.1.53). Catalysed by manganese-dependent ADP-ribose/CDP-alcohol diphosphatase: ADPRM (101085161); ADP-ribose diphosphatase / 8-oxo-dGDP phosphatase / ADP-D-ribose pyrophosphorylase: NUDT5 (101084635); ADP-ribose diphosphatase: NUDT9 (101099458).
- alpha-D-Ribose 1-phosphate <=> D-Ribose 5-phosphate (R01057, EC 5.4.2.2, 5.4.2.7). Catalysed by phosphoglucomutase: PGM1 (101083353); phosphoglucomutase / phosphopentomutase: PGM2 (101095577).
- P1,P4-Bis(5'-xanthosyl) tetraphosphate => XTP. P1,P4-Bis(5'-xanthosyl) tetraphosphate + H2O <=> XTP + Xanthosine 5'-phosphate (R02805, EC 3.6.1.17). Catalysed by bis(5'-nucleosidyl)-tetraphosphatase: NUDT2.
- XTP => Xanthosine 5'-phosphate. XTP + H2O <=> Xanthosine 5'-phosphate + Diphosphate (R02720, EC 3.6.1.66). Catalysed by XTP/dITP diphosphohydrolase: ITPA.
- dIDP <=> dITP. ATP + dIDP <=> ADP + dITP (R03530, EC 2.7.4.6). Catalysed by nucleoside-diphosphate kinase: NME6, NME7, NME1, NME2, NME4, NME3; adenylate/nucleoside-diphosphate kinase: AK9.
- dITP => 2'-Deoxyinosine 5'-phosphate. dITP + H2O <=> 2'-Deoxyinosine 5'-phosphate + Diphosphate (R03531, EC 3.6.1.66). Catalysed by XTP/dITP diphosphohydrolase: ITPA.
- dIDP => 2'-Deoxyinosine 5'-phosphate. dIDP + H2O <=> 2'-Deoxyinosine 5'-phosphate + Orthophosphate (R10235, EC 3.6.1.64). Catalysed by U8 snoRNA-decapping enzyme: NUDT16.
- Sulfate => Adenylyl sulfate. ATP + Sulfate <=> Diphosphate + Adenylyl sulfate (R00529, EC 2.7.7.4). Catalysed by 3'-phosphoadenosine 5'-phosphosulfate synthase: PAPSS1 (101088837), PAPSS2 (101097918).
- Adenylyl sulfate => 3'-Phosphoadenylyl sulfate. ATP + Adenylyl sulfate <=> ADP + 3'-Phosphoadenylyl sulfate (R00509, EC 2.7.1.25). Catalysed by 3'-phosphoadenosine 5'-phosphosulfate synthase: PAPSS1, PAPSS2.

Compounds on the reference map, across all species
ATP; ADP; CO2; Ammonia; AMP; GDP; Glycine; DNA; GTP; RNA; Glyoxylate; 3'-Phosphoadenylyl sulfate; Adenosine 3',5'-bisphosphate; Sulfate; L-Glutamine; ITP; Urea; IDP; D-Ribose 5-phosphate; 5-Phospho-alpha-D-ribose 1-diphosphate; IMP; dATP; GMP; Adenine; Carbamoyl phosphate; dADP; Oxalate; Adenosine; Adenylyl sulfate; Guanine; Hypoxanthine; dGTP; HCO3-; Inosine; ADP-ribose; Deoxyguanosine; dAMP; dGDP; dGMP; Urate; Xanthine; Guanosine; Allantoate; Deoxyadenosine; 3',5'-Cyclic AMP; (S)-Ureidoglycolate; alpha-D-Ribose 1-phosphate; Xanthosine 5'-phosphate; XTP; Oxalureate; 3',5'-Cyclic GMP; Guanosine 3',5'-bis(diphosphate); P1,P4-Bis(5'-adenosyl)tetraphosphate; P1,P4-Bis(5'-guanosyl) tetraphosphate; dIDP; dITP; 3'-AMP; Oxamate; Xanthosine; (S)-Ureidoglycine; (R)(-)-Allantoin; (S)-Allantoin; 2',3'-Cyclic AMP; N-Formiminoglycine; 5-Phosphoribosylamine; Aminoimidazole ribotide; Adenosine tetraphosphate; Inosine 5'-tetraphosphate; N6-(1,2-Dicarboxyethyl)-AMP; 5'-Phosphoribosylglycinamide; 5-Amino-4-imidazolecarboxyamide; 5'-Phosphoribosyl-N-formylglycinamide; P1,P4-Bis(5'-xanthosyl) tetraphosphate; Guanosine 3'-diphosphate 5'-triphosphate; 2-(Formamido)-N1-(5'-phosphoribosyl)acetamidine; 1-(5'-Phosphoribosyl)-5-amino-4-imidazolecarboxamide; 1-(5'-Phosphoribosyl)-5-formamido-4-imidazolecarboxamide; 1-(5-Phospho-D-ribosyl)-5-amino-4-imidazolecarboxylate; 1-(5'-Phosphoribosyl)-5-amino-4-(N-succinocarboxamide)-imidazole; 5-Aminoimidazole; Deoxyinosine; Urate-3-ribonucleoside; 5-Ureido-4-imidazole carboxylate; 5-Amino-4-imidazole carboxylate; Acetyl adenylate; Guanosine 3'-phosphate; 2',3'-Cyclic GMP; Imidazolone; 2'-Deoxyinosine 5'-phosphate; P1,P3-Bis(5'-adenosyl) triphosphate; 5'-Benzoylphosphoadenosine; 5'-Butyrylphosphoinosine; 5-Hydroxyisourate; 5-Hydroxy-2-oxo-4-ureido-2,5-dihydro-1H-imidazole-5-carboxylate; 5-Carboxyamino-1-(5-phospho-D-ribosyl)imidazole; N6-Succino-2-amino-2'-deoxyadenylate; dZMP; dZDP; dZTP; 8-Hydroxyadenine; 2,8-Dihydroxyadenine

Modules complete in this genome
- De novo purine biosynthesis, PRPP + glutamine => IMP (M00048)
- Adenine ribonucleotide biosynthesis, IMP => ADP,ATP (M00049)
- Guanine ribonucleotide biosynthesis, IMP => GDP,GTP (M00050)
- Deoxyribonucleotide biosynthesis, ADP/GDP/CDP/UDP => dATP/dGTP/dCTP/dUTP (M00053)
- PRPP biosynthesis, ribose-5P => PRPP (M00005)
- Guanine ribonucleotide degradation, GMP => Urate (M00959)
- Adenine ribonucleotide degradation, AMP => Urate (M00958)

Related pathways
- Pentose phosphate pathway; Arginine biosynthesis; Alanine, aspartate and glutamate metabolism; Glycine, serine and threonine metabolism; Histidine metabolism; Glyoxylate and dicarboxylate metabolism; Thiamine metabolism; Riboflavin metabolism; Folate biosynthesis

References
- Cusa E et al. Genetic analysis of a chromosomal region containing genes required for assimilation of allantoin nitrogen and linked glyoxylate metabolism in Escherichia coli. J Bacteriol 181:7479-84 (1999) doi:10.1128/JB.181.24.7479-7484.1999
- Xi H et al. Purine catabolism in Escherichia coli and function of xanthine dehydrogenase in purine salvage. J Bacteriol 182:5332-41 (2000) doi:10.1128/JB.182.19.5332-5341.2000
